Organism: Nonomuraea montanisoli. Proteins placed by automatic annotation (unreviewed entries).

Sub-pathway: dUMP from dCTP
Step 1 of 1: dCTP deaminase (dUMP-forming) (EC 3.5.4.30). Genes: dcd (HTZ77_43245, A0A7Y6II64)
  dCTP + 2 H2O = dUMP + NH4(+) + diphosphate [RHEA:19205]

Sub-pathway: dUMP from dCTP (dUTP route)
Step 2 of 2: dUTP diphosphatase (EC 3.6.1.23). Genes: dut (HTZ77_05580, A0A7Y6M0T5)
  dUTP + H2O = dUMP + diphosphate + H(+) [RHEA:10248]

Pathway: dUMP biosynthesis (pyrimidine metabolism) in Nonomuraea montanisoli.
